Pathway: Glycerophospholipid metabolism - Aneurinibacillus thermoaerophilus
KEGG pathway athe00564
Organism: Aneurinibacillus thermoaerophilus (Prokaryotes > Bacteria > Bacilli > Aneurinibacillus)
Projected from a reference pathway through KEGG orthologs, so not all of it need apply to this organism.
Class: Metabolism > Lipid metabolism

[Phosphatidylethanolamine (PE) biosynthesis, PA => PS => PE (module M00093, complete in this genome)]
Step 1: Phosphatidate => CDP-diacylglycerol. CTP + Phosphatidate <=> Diphosphate + CDP-diacylglycerol (R01799, EC 2.7.7.41). Catalysed by phosphatidate cytidylyltransferase: K3F53_11435.
Step 2: CDP-diacylglycerol => Phosphatidylserine. CDP-diacylglycerol + L-Serine <=> CMP + Phosphatidylserine (R01800, EC 2.7.8.8). Catalysed by CDP-diacylglycerol---serine O-phosphatidyltransferase: pssA (K3F53_00800), pssA (K3F53_03225).
Step 3: Phosphatidylserine => Phosphatidylethanolamine. Phosphatidylserine <=> Phosphatidylethanolamine + CO2 (R02055, EC 4.1.1.65). Catalysed by phosphatidylserine decarboxylase: asd (K3F53_04330).

[Further reactions]
- 1,2-Diacyl-sn-glycerol => Phosphatidate. ATP + 1,2-Diacyl-sn-glycerol <=> ADP + Phosphatidate (R02240, EC 2.7.1.107). Catalysed by diacylglycerol kinase (ATP): K3F53_13405; diacylglycerol kinase (ATP): K3F53_02765, K3F53_13830.
- sn-Glycero-3-phosphocholine => sn-Glycerol 3-phosphate + Choline. sn-Glycero-3-phosphocholine + H2O <=> Choline + sn-Glycerol 3-phosphate (R01030, EC 3.1.4.46). Catalysed by glycerophosphoryl diester phosphodiesterase: K3F53_13015, K3F53_18305.
- sn-Glycerol 3-phosphate <=> Glycerone phosphate. sn-Glycerol 3-phosphate + NAD+ <=> Glycerone phosphate + NADH + H+ (R00842, EC 1.1.1.94). Catalysed by glycerol-3-phosphate dehydrogenase (NAD(P)+): K3F53_06475.
- 1-Acyl-sn-glycerol 3-phosphate => Phosphatidate. Phosphatidate + CoA <=> 1-Acyl-sn-glycerol 3-phosphate + Acyl-CoA (R02241, EC 2.3.1.51). Catalysed by 1-acyl-sn-glycerol-3-phosphate acyltransferase: K3F53_06435.
- sn-Glycerol 1-phosphate => Heptaprenylglyceryl phosphate. sn-Glycerol 1-phosphate + all-trans-Heptaprenyl diphosphate <=> Heptaprenylglyceryl phosphate + Diphosphate (R12699, EC 2.5.1.-). Catalysed by heptaprenylglyceryl phosphate synthase: K3F53_02650.
- sn-Glycerol 3-phosphate <=> Glycerone phosphate. sn-Glycerol 3-phosphate + NADP+ <=> Glycerone phosphate + NADPH + H+ (R00844, EC 1.1.1.94). Catalysed by glycerol-3-phosphate dehydrogenase (NAD(P)+): K3F53_06475.
- sn-Glycerol 3-phosphate <=> Glycerone phosphate. sn-Glycerol 3-phosphate + FAD <=> Glycerone phosphate + FADH2 (R00848, EC 1.1.5.3). Catalysed by glycerol-3-phosphate dehydrogenase: K3F53_01100.
- sn-Glycerol 3-phosphate => 1-Acyl-sn-glycerol 3-phosphate. Acyl phosphate + sn-Glycerol 3-phosphate <=> 1-Acyl-sn-glycerol 3-phosphate + Orthophosphate (R12241, EC 2.3.1.275). Catalysed by acyl phosphate:glycerol-3-phosphate acyltransferase: plsY (K3F53_06470).
- Ethanolamine <=> Acetaldehyde. Ethanolamine <=> Acetaldehyde + Ammonia (R00749, EC 4.3.1.7). Catalysed by ethanolamine ammonia-lyase large subunit: K3F53_08585, K3F53_08625; ethanolamine ammonia-lyase small subunit: eutC (K3F53_08590), eutC (K3F53_08630).
- sn-Glycero-3-phosphoethanolamine => Ethanolamine + sn-Glycerol 3-phosphate. sn-Glycero-3-phosphoethanolamine + H2O <=> Ethanolamine + sn-Glycerol 3-phosphate (R01470, EC 3.1.4.46). Catalysed by glycerophosphoryl diester phosphodiesterase: K3F53_13015, K3F53_18305.
- CDP-diacylglycerol => Phosphatidylglycerophosphate. CDP-diacylglycerol + sn-Glycerol 3-phosphate <=> CMP + Phosphatidylglycerophosphate (R01801, EC 2.7.8.5). Catalysed by CDP-diacylglycerol---glycerol-3-phosphate 3-phosphatidyltransferase: pgsA (K3F53_06885).
- Phosphatidylglycerol => Cardiolipin. 2 Phosphatidylglycerol <=> Cardiolipin + Glycerol (R07390, EC 2.7.8.-). Catalysed by cardiolipin synthase A/B: cls (K3F53_15925).

[Other genes on the map]
- K3F53_04550: lysophospholipase [K01048; EC 3.1.1.5]

[Modules complete in this genome]
- Phosphatidylethanolamine (PE) biosynthesis, PA => PS => PE (M00093)
